Target: PEX11B
Organism: Homo sapiens
Evidence: text mining, prediction, high-throughput screens or automatic expansion of pathway diagrams; not curated as such by hand
Identifier: O96011
Protein name: Peroxisomal membrane protein 11B

Text-mined or predicted regulation:
- TP53 (Cellular tumor antigen p53) regulates transcription of PEX11B [ARACNe-GTEx, PAZAR, DoRothEA confidence D; PMID 21394211]
- Transcription factors without a cited paper, each regulates transcription of PEX11B: ETS1 [PAZAR, DoRothEA confidence D]